D-Amino acid metabolism - Deefgea piscis
KEGG pathway dee00470
Organism: Deefgea piscis (Prokaryotes > Bacteria > Betaproteobacteria > Deefgea)
The steps and any description are KEGG's general ones. This genome's genes are matched to them by orthology.
Class: Metabolism > Metabolism of other amino acids

Reactions:
  D-Ornithine <=> 5-Amino-2-oxopentanoic acid. D-Ornithine + 2-Oxo acid <=> 5-Amino-2-oxopentanoic acid + D-Amino acid (R02459, EC 2.6.1.21). Catalysed by D-alanine transaminase: HQN60_00305.
  D-Arginine <=> 5-Guanidino-2-oxopentanoate. D-Arginine + 2-Oxo acid <=> 5-Guanidino-2-oxopentanoate + D-Amino acid (R02924, EC 2.6.1.21). Catalysed by D-alanine transaminase: HQN60_00305.
  L-Alanine <=> D-Alanine (R00401, EC 5.1.1.1). Catalysed by alanine racemase: alr (HQN60_09350).
  D-Alanine <=> Pyruvate. D-Alanine + 2-Oxoglutarate <=> Pyruvate + D-Glutamate (R01148, EC 2.6.1.21). Catalysed by D-alanine transaminase: HQN60_00305.
  D-Alanine => D-Alanyl-D-alanine. ATP + 2 D-Alanine <=> ADP + Orthophosphate + D-Alanyl-D-alanine (R01150, EC 6.3.2.4). Catalysed by D-alanine-D-alanine ligase: HQN60_07150.
  D-Alanine <=> Pyruvate. D-Amino acid + Pyruvate <=> 2-Oxo acid + D-Alanine (R01344, EC 2.6.1.21). Catalysed by D-alanine transaminase: HQN60_00305.
  D-Glutamine => D-Glutamate. D-Glutamine + H2O <=> D-Glutamate + Ammonia (R01579, EC 3.5.1.2). Catalysed by glutaminase: glsA (HQN60_09810).
  D-Glutamate => UDP-N-acetylmuramoyl-L-alanyl-D-glutamate. ATP + UDP-N-acetylmuramoyl-L-alanine + D-Glutamate <=> ADP + Orthophosphate + UDP-N-acetylmuramoyl-L-alanyl-D-glutamate (R02783, EC 6.3.2.9). Catalysed by UDP-N-acetylmuramoylalanine--D-glutamate ligase: murD (HQN60_07130).
  L-Glutamate <=> D-Glutamate (R00260, EC 5.1.1.3). Catalysed by glutamate racemase: HQN60_14950.
  D-Phenylalanine => Phenylpyruvate. D-Phenylalanine + H2O + Quinone <=> Phenylpyruvate + Ammonia + Hydroquinone (R01374, EC 1.4.5.1). Catalysed by D-amino-acid dehydrogenase: HQN60_15420.
  D-Phenylalanine <=> Phenylpyruvate. D-Phenylalanine + 2-Oxoglutarate <=> Phenylpyruvate + D-Glutamate (R01582, EC 2.6.1.21). Catalysed by D-alanine transaminase: HQN60_00305.
  LL-2,6-Diaminoheptanedioate <=> meso-2,6-Diaminoheptanedioate (R02735, EC 5.1.1.7). Catalysed by diaminopimelate epimerase: dapF (HQN60_00220).
  meso-2,6-Diaminoheptanedioate => L-Lysine. meso-2,6-Diaminoheptanedioate <=> L-Lysine + CO2 (R00451, EC 4.1.1.20). Catalysed by diaminopimelate decarboxylase: lysA (HQN60_00655).
  D-Lysine => 6-Amino-2-oxohexanoate. D-Lysine + 2-Oxo acid <=> 6-Amino-2-oxohexanoate + D-Amino acid (R02851, EC 2.6.1.21). Catalysed by D-alanine transaminase: HQN60_00305.
